# Oxidative phosphorylation - Marinomonas mediterranea
KEGG pathway mme00190
Organism: Marinomonas mediterranea (Prokaryotes > Bacteria > other Gammaproteobacteria > Marinomonas)
Derived from the reference map by orthology, which does not show that the pathway is active here.
Only part of this genome's gene assignments is listed here.
Class: Metabolism > Energy metabolism

[Reactions]
- Succinate + Quinone => Fumarate + Hydroquinone. Quinone + Succinate <=> Hydroquinone + Fumarate (R02164, EC 1.3.5.1). Catalysed by succinate dehydrogenase membrane anchor subunit: Marme_1510.

[Other genes on the map]
- Marme_1796: ubiquinol-cytochrome c reductase, iron-sulfur subunit [K00411; EC 7.1.1.8]
- Marme_1797: Cytochrome b/b6 domain [K00412]
- Marme_1798: cytochrome c1 [K00413]
- Marme_2627: cyd operon protein YbgT [K00424; EC 7.1.1.7]
- Marme_0315: cytochrome bd ubiquinol oxidase subunit I [K00425; EC 7.1.1.7]
- Marme_2629: cytochrome bd ubiquinol oxidase subunit I [K00425; EC 7.1.1.7]
- Marme_0314: cytochrome d ubiquinol oxidase, subunit II [K00426; EC 7.1.1.7]
- Marme_2628: cytochrome d ubiquinol oxidase, subunit II [K00426; EC 7.1.1.7]
- Marme_3464: Polyphosphate kinase [K00937; EC 2.7.4.1]
- Marme_4219: ATP synthase subunit a [K02108]
- Marme_4218: ATP synthase F0, C subunit [K02110]
- Marme_4212: ATP synthase epsilon chain [K02114]
- Marme_4214: cyclic nucleotide-binding protein [K02115]
- Marme_0151: Protoheme IX farnesyltransferase [K02257; EC 2.5.1.141]
- Marme_0147: ubiquinol oxidase, subunit II [K02297; EC 7.1.1.3]

[Modules complete in this genome]
- Cytochrome bd ubiquinol oxidase (M00153)
- Succinate dehydrogenase, prokaryotes (M00149)
- Cytochrome bc1 complex respiratory unit (M00151)
- F-type ATPase, prokaryotes and chloroplasts (M00157)
